Organism: Trifolium pratense

Inferred computationally, by protein orthology, from the curated rice pathway; names of forms and residue numbers follow that pathway's proteins.

Steps in order:

Reaction 1: Proline dehydrogenase
Inputs: FAD + L-Pro
Outputs: FADH2 + 1PYR-5COOH
Takes place in: mitochondrial matrix
Enzyme or catalyst: Homologues of Proline dehydrogenase, proline dehydrogenase activity (EC 1.5.5.2)
Where:
  L-Pro = L-proline zwitterion
  1PYR-5COOH = (S)-1-pyrroline-5-carboxylate
  Homologues of Proline dehydrogenase = any of Tp57577_TGAC_v2_gene3277, Tp57577_TGAC_v2_gene27153
Followed by: step 2

Reaction 2: 1-pyrroline-5-carboxylate dehydrogenase
Inputs: H2O + 1PYR-5COOH [mitochondrial matrix] + NAD+ [mitochondrial matrix]
Outputs: NADH [mitochondrial matrix] + L-Glu [mitochondrial matrix]
Enzyme or catalyst: Aldehyde dehydrogenase [mitochondrial matrix], L-glutamate gamma-semialdehyde dehydrogenase (NAD+) activity (EC 1.2.1.88)
Where:
  L-Glu = L-glutamate(1-)
  Aldehyde dehydrogenase = any of Tp57577_TGAC_v2_gene37461, Tp57577_TGAC_v2_gene28436

Genes (4): Tp57577_TGAC_v2_gene27153, Tp57577_TGAC_v2_gene28436, Tp57577_TGAC_v2_gene3277, Tp57577_TGAC_v2_gene37461

These steps make up the pathway: Proline degradation
Plant Reactome R-TPR-1119337; GO: L-proline catabolic process (GO:0006562)

Parent pathway: Amino acid catabolism